Organism: Arabidopsis thaliana
Source: MapMan bin assignment (PLAZA 5.0)

Genes assigned to this bin (2):
- emb1129 (Nucleic acid-binding, OB-fold-like protein)
- AT3G18880 (Nucleic acid-binding, OB-fold-like protein)

MapMan bin: Protein biosynthesis > organelle machinery > mitochondrial ribosome > small ribosomal subunit proteome > component mtRPS17
Identifier: 17.7.1.2.15
Parent bin: Protein biosynthesis > organelle machinery > mitochondrial ribosome > small ribosomal subunit proteome
